A KEGG organism pathway
Organism: Christiangramia fulva (Prokaryotes > Bacteria > Bacteroidota > Christiangramia)
Genes are placed on KEGG's reference pathway by orthology. The organism may not use every step.

## Reactions
gamma-L-Glutamyl-L-cysteine => Glutathione. ATP + gamma-L-Glutamyl-L-cysteine + Glycine <=> ADP + Orthophosphate + Glutathione (R00497, EC 6.3.2.3). Catalysed by glutathione synthase: C7S20_13635.
5-Oxoproline => L-Glutamate. ATP + 5-Oxoproline + 2 H2O <=> ADP + Orthophosphate + L-Glutamate (R00251, EC 3.5.2.9). Catalysed by 5-oxoprolinase (ATP-hydrolysing) subunit A: C7S20_17905.
NADPH + Glutathione disulfide => NADP+ + Glutathione. 2 Glutathione + NADP+ <=> Glutathione disulfide + NADPH + H+ (R00115, EC 1.8.1.7). Catalysed by glutathione reductase (NADPH): C7S20_02405, C7S20_18575, C7S20_15275, C7S20_06635.
Glutathione => Cys-Gly + L-Glutamate. Glutathione + H2O <=> Cys-Gly + L-Glutamate (R00494, EC 3.4.19.13). Catalysed by gamma-glutamyltranspeptidase / glutathione hydrolase: ggt (C7S20_00990).
Cys-Gly => Glycine + L-Cysteine. Cys-Gly + H2O <=> L-Cysteine + Glycine (R00899, EC 3.4.11.2, 3.4.13.-). Catalysed by aminopeptidase N: C7S20_11290; dipeptidase D: C7S20_12060.
Glutathione + L-Amino acid => (5-L-Glutamyl)-L-amino acid + Cys-Gly. Glutathione + L-Amino acid <=> Cys-Gly + (5-L-Glutamyl)-L-amino acid (R01262, EC 2.3.2.2). Catalysed by gamma-glutamyltranspeptidase / glutathione hydrolase: ggt.
R-S-Glutathione => R-S-Cysteinylglycine + L-Glutamate. R-S-Glutathione + H2O <=> R-S-Cysteinylglycine + L-Glutamate (R03916, EC 2.3.2.2). Catalysed by gamma-glutamyltranspeptidase / glutathione hydrolase: ggt.
R-S-Cysteinylglycine => S-Substituted L-cysteine + Glycine. R-S-Cysteinylglycine + H2O <=> S-Substituted L-cysteine + Glycine (R04951, EC 3.4.11.2, 3.4.13.-). Catalysed by aminopeptidase N: C7S20_11290; dipeptidase D: C7S20_12060.
NADP+ => NADPH. Isocitrate + NADP+ <=> 2-Oxoglutarate + CO2 + NADPH + H+ (R00267, EC 1.1.1.42). Catalysed by isocitrate dehydrogenase: C7S20_00655.
NADP+ => NADPH. 6-Phospho-D-gluconate + NADP+ <=> D-Ribulose 5-phosphate + CO2 + NADPH + H+ (R01528, EC 1.1.1.44). Catalysed by 6-phosphogluconate dehydrogenase: C7S20_14255.

## Compounds on the reference map, across all species
NADPH; NADP+; Acetyl-CoA; L-Glutamate; Glycine; Glutathione; Ascorbate; L-Ornithine; L-Cysteine; Glutathione disulfide; Putrescine; L-Amino acid; Spermidine; gamma-L-Glutamyl-L-cysteine; Spermine; RX; Cys-Gly; Cadaverine; 5-Oxoproline; Trypanothione; R-S-Glutathione; Trypanothione disulfide; Bis-gamma-glutamylcystine; (5-L-Glutamyl)-L-amino acid; Dehydroascorbate; S-Substituted L-cysteine; S-Substituted N-acetyl-L-cysteine; R-S-Cysteinylglycine; Glutathionylspermidine; Glutathionylspermine; Bis(glutathionyl)spermine; Bis(glutathionyl)spermine disulfide; Aminopropylcadaverine; Glutathionylaminopropylcadaverine; Homotrypanothione; Homotrypanothione disulfide; Tryparedoxin; Tryparedoxin disulfide

Name of this pathway: Glutathione metabolism - Christiangramia fulva
KEGG pathway grs00480
Class: Metabolism > Metabolism of other amino acids

## Related pathways
Arginine biosynthesis; Alanine, aspartate and glutamate metabolism; Cysteine and methionine metabolism; Taurine and hypotaurine metabolism; Cyanoamino acid metabolism
